Organism: Eucalyptus grandis
Source: MapMan bin assignment (PLAZA 5.0)

Genes assigned to this bin (2):
- LOC104446527 (probable E3 ubiquitin-protein ligase BAH1-like)
- LOC104456784 (probable E3 ubiquitin-protein ligase BAH1-like 2)

MapMan bin: Nutrient uptake > phosphorus assimilation > phosphate homeostasis > E3 ubiquitin ligase (NLA)
Identifier: 25.3.3.2
Parent bin: Nutrient uptake > phosphorus assimilation > phosphate homeostasis
